AGORA2 Bifidobacterium animalis ERR2221385: Tryptophan metabolism
Organism: Bifidobacterium animalis ERR2221385
6 reactions and 5 genes.

- chorismate + L-glutamine => anthranilate + L-glutamate + H+ + Pyruvate in the cytosol. anthranilate synthase (EC 4.1.3.27), encoded by ERR2221385.contigs.RAST.CDS.758 and ERR2221385.contigs.RAST.CDS.1387.
- anthranilate + 5-Phospho-alpha-D-ribose 1-diphosphate => Diphosphate + N-(5-Phospho-D-ribosyl)anthranilate in the cytosol. anthranilate phosphoribosyltransferase (EC 2.4.2.18), encoded by ERR2221385.contigs.RAST.CDS.1067.
- chorismate + Ammonium => anthranilate + H2O + H+ + Pyruvate in the cytosol. anthranilate synthase 2 (EC 4.1.3.27), encoded by ERR2221385.contigs.RAST.CDS.1387 and ERR2221385.contigs.RAST.CDS.758.
- C-(3-Indolyl)-glycerol 3-phosphate + L-serine => Glyceraldehyde 3-phosphate + H2O + L-tryptophan in the cytosol. tryptophan synthase (indoleglycerol phosphate) (EC 4.2.1.20), encoded by ERR2221385.contigs.RAST.CDS.1383 and ERR2221385.contigs.RAST.CDS.1382.
- C-(3-Indolyl)-glycerol 3-phosphate <=> Glyceraldehyde 3-phosphate + Indole in the cytosol. (1S,2R)-1-C-(indol-3-yl)glycerol 3-phosphate (EC 4.2.1.20), encoded by ERR2221385.contigs.RAST.CDS.1382 and ERR2221385.contigs.RAST.CDS.1383.
- Indole + L-serine => H2O + L-tryptophan in the cytosol. tryptophan synthase (indole) (EC 4.2.1.122, 4.2.1.20), encoded by ERR2221385.contigs.RAST.CDS.1383 and ERR2221385.contigs.RAST.CDS.1382.